Organism: Lactobacillus hominis DSM 23910 = CRBIP 24.179. Proteins placed by automatic annotation (unreviewed entries).

Sub-pathway: UDP-N-acetyl-alpha-D-glucosamine from N-acetyl-alpha-D-glucosamine 1-phosphate
Step 1 of 1: UDP-N-acetylglucosamine diphosphorylase (EC 2.7.7.23); glucosamine-1-phosphate N-acetyltransferase (EC 2.3.1.157). Genes: glmU (BN55_07060, I7L5C4)
  N-acetyl-alpha-D-glucosamine 1-phosphate + UTP + H(+) = UDP-N-acetyl-alpha-D-glucosamine + diphosphate [RHEA:13509]
  alpha-D-glucosamine 1-phosphate + acetyl-CoA = N-acetyl-alpha-D-glucosamine 1-phosphate + CoA + H(+) [RHEA:13725]

Pathway: UDP-N-acetyl-alpha-D-glucosamine biosynthesis (nucleotide-sugar biosynthesis) in Lactobacillus hominis DSM 23910 = CRBIP 24.179.
